Organism: Actinomyces ruminicola. Proteins placed by automatic annotation (unreviewed entries).

Sub-pathway: dimethylallyl diphosphate from (2E)-4-hydroxy-3-methylbutenyl diphosphate
Step 1 of 1: 4-hydroxy-3-methylbut-2-enyl diphosphate reductase (EC 1.17.7.4). Genes: ispH (SAMN05216355_11056, A0A1H0DFC8)
  isopentenyl diphosphate + 2 oxidized [2Fe-2S]-[ferredoxin] + H2O = (2E)-4-hydroxy-3-methylbut-2-enyl diphosphate + 2 reduced [2Fe-2S]-[ferredoxin] + 2 H(+) [RHEA:24488]
  dimethylallyl diphosphate + 2 oxidized [2Fe-2S]-[ferredoxin] + H2O = (2E)-4-hydroxy-3-methylbut-2-enyl diphosphate + 2 reduced [2Fe-2S]-[ferredoxin] + 2 H(+) [RHEA:24825]

Pathway: dimethylallyl diphosphate biosynthesis (isoprenoid biosynthesis) in Actinomyces ruminicola.
